Organism: Dioscorea rotundata

Inferred computationally, by protein orthology, from the curated rice pathway; names of forms and residue numbers follow that pathway's proteins.

Steps:

Step 1: 2'-hydroxypseudobaptigenin+NADPH->(-)-sophorol+NADP+
Equation: 2'-hydroxypseudobaptigenin + NADPH => (-)-sophorol + NADP+
Compartment: cytosol
Enzyme or catalyst: Homologues of isoflavone reductase homolog IRL (LOC_OS01G01650.1), 2'-hydroxyisoflavone reductase activity (EC 1.3.1.45)
Where:
  Homologues of isoflavone reductase homolog IRL (LOC_OS01G01650.1) = any of LOC120262095, LOC120272444

Genes (2): LOC120262095, LOC120272444

Pathway: Maackiain biosynthesis
Plant Reactome R-DRO-1119395

Parent pathway: Secondary metabolism